Menaquinol Biosythesis (SMP0464372)

Organism: Parabacteroides johnsonii DSM 18315
Category: Metabolite Pathway / Metabolic
Propagated by homology from SMP0001911

Description:
Menaquinol biosynthesis starts with chorismate being metabolized into isochorismate through a isochorismate synthase. Isochorismate then interacts with 2-oxoglutare and a hydrogen ion through a 2-succinyl-5-enolpyruvyl-6-hydroxy-3-cyclohexene-1-carboxylate synthase resulting in the release of a carbon dioxide and a 2-succinyl-5-enolpyruvyl-6-hydroxy-3-cyclohexene-1-carboxylate. The latter compound then interacts with (1R,6R)-2-succinyl-6-hydroxy-2,4-cyclohexadiene-1-carboxylate synthase resulting in the release of a pyruvate and a (1R,6R)-6-hydroxy-2-succinylcyclohexa-2,4-diene-1-carboxylate. This compound is the dehydrated through a o-succinylbenzoate synthase resulting in the release of a water molecule and a 2-succinylbenzoate. This compound then interacts with a coenzyme A and an ATP through a o-succinylbenzoate CoA ligase resulting in the release of a diphosphate, a AMP and a succinylbenzoyl-CoA. The latter compound interacts with a hydrogen ion through a 1,4-dihydroxy-2-naphthoyl-CoA synthase resulting in the release of a water molecule or a 1,4-dihydroxy-2-naphthoyl-CoA. This compound then interacts with water through a 1,4-dihydroxy-2-naphthoyl-CoA thioesterase resulting in the release of a coenzyme A, a hydrogen ion and a 1,4-dihydroxy-2-naphthoate. The 1,4-dihydroxy-2-naphthoate can interact with either farnesylfarnesylgeranyl-PP or octaprenyl diphosphate and a hydrogen ion through a 1,4-dihydroxy-2-naphthoate octaprenyltransferase resulting in a release of a carbon dioxide, a pyrophosphate and a demethylmenaquinol-8. This compound then interacts with SAM through a bifunctional 2-octaprenyl-6-methoxy-1,4-benzoquinone methylase and S-adenosylmethionine:2-DMK methyltransferase resulting in a hydrogen ion, a s-adenosyl-L-homocysteine and a menaquinol.

Proteins:
Isochorismate synthase; o-succinylbenzoate synthase; 1,4-dihydroxy-2-naphthoate octaprenyltransferase; Methyltransferase; Uptake hydrogenase small subunit; Uncharacterized protein; Ni/Fe-hydrogenase, b-type cytochrome subunit

Genes in the diagram:
PRABACTJOHN_01728, PRABACTJOHN_01289

Compounds and other labels in the diagram:
(1R,6R)-6-hydroxy-2-succinylcyclohexa-2,4-diene-1-carboxylate; 1,4-dihydroxy-2-naphthoate; 1,4-dihydroxy-2-naphthoyl-CoA; 2-Demethylmenaquinol 8; 2-Demethylmenaquinone 8; 2-succinyl-5-enolpyruvyl-6-hydroxy-3-cyclohexene-1-carboxylate; 2-succinylbenzoate; 2-Succinylbenzoyl-CoA; Adenosine monophosphate; Adenosine triphosphate; Carbon dioxide; Chorismate; Coenzyme A; Farnesylfarnesylgeranyl-PP; Hydrogen; Hydrogen Ion; isochorismate; Menaquinol 8; Octaprenyl diphosphate; Oxoglutaric acid; Protein; Pyrophosphate; Pyruvic acid; S-Adenosylhomocysteine; S-Adenosylmethionine; Water

Reactions among these elements:
1. (1R,6R)-6-hydroxy-2-succinylcyclohexa-2,4-diene-1-carboxylate => 2-succinylbenzoate + Water; enzyme:  o-succinylbenzoate synthase
2. 1,4-dihydroxy-2-naphthoate + Hydrogen Ion + Farnesylfarnesylgeranyl-PP => Carbon dioxide + Pyrophosphate + 2-Demethylmenaquinol 8; enzyme: 1,4-dihydroxy-2-naphthoate octaprenyltransferase
3. Octaprenyl diphosphate + 1,4-dihydroxy-2-naphthoate + Hydrogen Ion => Carbon dioxide + Pyrophosphate + 2-Demethylmenaquinol 8; enzyme: 1,4-dihydroxy-2-naphthoate octaprenyltransferase
4. Chorismate => isochorismate; enzyme: Isochorismate synthase